A KEGG organism pathway
Organism: Thalassoglobus polymorphus (Prokaryotes > Bacteria > Planctomycetota > Thalassoglobus)
Projected from a reference pathway through KEGG orthologs, so not all of it need apply to this organism.

Reactions:
- Succinate + Quinone => Fumarate + Hydroquinone. Quinone + Succinate <=> Hydroquinone + Fumarate (R02164, EC 1.3.5.1). Catalysed by succinate dehydrogenase flavoprotein subunit: frdA (Mal48_12710); succinate dehydrogenase iron-sulfur subunit: frdB (Mal48_12720); succinate dehydrogenase cytochrome b subunit: Mal48_12700.
- Ubiquinone + NADH + H+ => Ubiquinol + NAD+. Ubiquinone + NADH + H+ + 4 H+ <=> Ubiquinol + NAD+ + 4 H+ (R11945, EC 7.1.1.2). Catalysed by NADH-quinone oxidoreductase subunit A: ndhC (Mal48_37680); NADH-quinone oxidoreductase subunit B: nqo6 (Mal48_04100); NADH-quinone oxidoreductase subunit C: nuoC (Mal48_37670); NADH-quinone oxidoreductase subunit D: nqo4 (Mal48_37660); NADH-quinone oxidoreductase subunit F: hndC (Mal48_10300); NADH-quinone oxidoreductase subunit H: nuoH (Mal48_42410); NADH-quinone oxidoreductase subunit I: nuoI (Mal48_37690); NADH-quinone oxidoreductase subunit J: nuoJ (Mal48_42400); NADH-quinone oxidoreductase subunit K: nuoK (Mal48_42390); NADH-quinone oxidoreductase subunit L: Mal48_03100, Mal48_27050, nuoL (Mal48_42380); NADH-quinone oxidoreductase subunit M: ndhD1_1 (Mal48_03110), ndhD1_2 (Mal48_42370); NADH-quinone oxidoreductase subunit N: nuoN (Mal48_42360).

Other genes on the map:
- yjlD (Mal48_31040): NADH dehydrogenase-like protein YjlD [K03885; EC 1.6.5.9]
- petC_1 (Mal48_24990): Cytochrome b6-f complex iron-sulfur subunit [K03886; EC 7.1.1.8]
- ctaB1 (Mal48_36140): Protoheme IX farnesyltransferase 1 [K02257; EC 2.5.1.141]
- ctaE (Mal48_36150): Cytochrome c oxidase subunit 3 [K02276; EC 7.1.1.9]
- coxN (Mal48_36120): Alternative cytochrome c oxidase subunit 1 [K02274; EC 7.1.1.9]
- coxM_1 (Mal48_36110): Alternative cytochrome c oxidase subunit 2 [K02275; EC 7.1.1.9]
- Mal48_21400: hypothetical protein [K00404; EC 7.1.1.9]
- Mal48_21390: Cytochrome C oxidase, mono-heme subunit/FixO [K00405]
- atpA_1 (Mal48_12120): ATP synthase subunit alpha [K02111; EC 7.1.2.2, 7.2.2.1]
- atpA_2 (Mal48_35950): ATP synthase subunit alpha [K02111; EC 7.1.2.2, 7.2.2.1]
- atpD_1 (Mal48_12190): ATP synthase subunit beta [K02112; EC 7.1.2.2, 7.2.2.1]
- atpD_2 (Mal48_35970): ATP synthase subunit beta [K02112; EC 7.1.2.2, 7.2.2.1]
- atpG_1 (Mal48_12110): ATP synthase gamma chain [K02115]
- atpG_2 (Mal48_35960): ATP synthase gamma chain [K02115]
- atpH (Mal48_35940): ATP synthase subunit delta [K02113]
- Mal48_12180: F0F1 ATP synthase subunit epsilon [K02114]
- atpC (Mal48_35980): ATP synthase epsilon chain, sodium ion specific [K02114]
- atpB_1 (Mal48_12150): ATP synthase subunit a [K02108]
- atpB_2 (Mal48_35900): ATP synthase subunit a [K02108]
- atpF_1 (Mal48_12130): ATP synthase subunit b, sodium ion specific [K02109]
- atpF_2 (Mal48_35920): ATP synthase subunit b [K02109]
- atpF_3 (Mal48_35930): ATP synthase subunit b [K02109]
- atpE_1 (Mal48_12140): ATP synthase subunit c, sodium ion specific [K02110]
- atpE_2 (Mal48_35910): ATP synthase subunit c [K02110]
- ppa (Mal48_04850): Inorganic pyrophosphatase [K01507; EC 3.6.1.1]
- ppk (Mal48_18540): Polyphosphate kinase [K00937; EC 2.7.4.1]

The pathway described above: Oxidative phosphorylation - Thalassoglobus polymorphus
KEGG pathway tpol00190
Class: Metabolism > Energy metabolism

Modules complete in this genome:
- Cytochrome c oxidase, prokaryotes (M00155)
- F-type ATPase, prokaryotes and chloroplasts (M00157)
